# External stimuli response > symbiont > symbiosis signalling pathway > transcription factor (NIN)

Organism: Citrus clementina
Source: MapMan bin assignment (PLAZA 5.0)

Genes assigned to this bin (4):
LOC18034232, LOC18040959, LOC18047473, LOC18047979

Identifier: 26.10.1.8
Parent bin: External stimuli response > symbiont > symbiosis signalling pathway
